EMBL GEMs Acidovorax radicis N35: Transport
Organism: Acidovorax radicis N35
61 reactions and 64 genes.
The model file names no subsystems; reactions are grouped by the subsystem or pathway that their identifiers have in BiGG, VMH, KEGG or MetaCyc, so a group may be only a fragment of its pathway.

reaction | equation | compartment | EC | gene rule | PMID
2 Phosphoglycolate transport inout via proton symport | H+ [extracellular space] + 2-Phosphoglycolate [extracellular space] ⇌ 2-Phosphoglycolate [cytosol] + H+ [cytosol] | several | - | - | -
3  AMP transport inout via proton symport | 3'-AMP [extracellular space] + H+ [extracellular space] ⇌ H+ [cytosol] + 3'-AMP [cytosol] | several | - | - | -
3  CMP transport in via proton symport | 3'-cmp [extracellular space] + H+ [extracellular space] ⇌ H+ [cytosol] + 3'-cmp [cytosol] | several | - | - | -
Guanosine 3  phsophate transport inout via proton symport | 3'-GMP [extracellular space] + H+ [extracellular space] ⇌ H+ [cytosol] + 3'-GMP [cytosol] | several | - | - | -
3  UMP transport in via proton symport | 3'-UMP [extracellular space] + H+ [extracellular space] ⇌ H+ [cytosol] + 3'-UMP [cytosol] | several | - | - | -
L-alanine transport via ABC system | ATP [cytosol] + H2O [cytosol] + L-Alanine [extracellular space] → ADP [cytosol] + L-Alanine [cytosol] + H+ [cytosol] + Phosphate [cytosol] | several | - | WP_010460051.1 and WP_010463492.1 and WP_010463497.1 and WP_010465654.1 and WP_050812525.1 | -
L-arabinose transport via ABC system | ATP [cytosol] + H2O [cytosol] + L-Arabinose [extracellular space] → ADP [cytosol] + L-Arabinose [cytosol] + H+ [cytosol] + Phosphate [cytosol] | several | 3.6.3.17 | WP_010457770.1 | -
L-arabinose transport via proton symport | L-Arabinose [extracellular space] + H+ [extracellular space] ⇌ L-Arabinose [cytosol] + H+ [cytosol] | several | - | WP_010465350.1 | -
Calcium efflux  via ABC system | ATP [cytosol] + Calcium [cytosol] + H2O [cytosol] → ADP [cytosol] + H+ [cytosol] + Phosphate [cytosol] + Calcium [extracellular space] | several | 3.6.3, 3.6.3.8 | WP_010457991.1 | -
Citrate transport in via Mn complex | Citrate [extracellular space] + H+ [extracellular space] + Mn2+ [extracellular space] → Citrate [cytosol] + H+ [cytosol] + Mn2+ [cytosol] | several | - | - | -
Citrate transport in via Ni complex | Citrate [extracellular space] + H+ [extracellular space] + Nickel [extracellular space] → Citrate [cytosol] + H+ [cytosol] + Nickel [cytosol] | several | - | - | -
Cobalt (Co+2) transport via diffusion (extracellular to cytoplasm) | Co2+ [cytosol] ⇌ Co2+ [extracellular space] | several | - | WP_050812580.1 | -
Chromate transport out via proton antiport | H+ [extracellular space] + Chromate [cytosol] → H+ [cytosol] + Chromate [extracellular space] | several | - | WP_010458314.1 | -
Copper export via ATPase | ATP [cytosol] + Cu2+ [cytosol] + H2O [cytosol] → ADP [cytosol] + H+ [cytosol] + Phosphate [cytosol] + Cu2+ [extracellular space] | several | 3.6.3.4 | WP_029414202.1 | -
Iron (II) transport via ABC system | ATP [cytosol] + H2O [cytosol] + Fe2+ [extracellular space] → ADP [cytosol] + Fe2+ [cytosol] + H+ [cytosol] + Phosphate [cytosol] | several | - | WP_010459491.1 and WP_010462267.1 and WP_010463644.1 | -
Folate transport via proton simport | H+ [extracellular space] + Folate [extracellular space] ⇌ H+ [cytosol] + Folate [cytosol] | several | - | - | -
D-fructose transport via PEP:Pyr PTS | Phosphoenolpyruvate [cytosol] + D-Fructose [extracellular space] → D-Fructose 1-phosphate [cytosol] + Pyruvate [cytosol] | several | - | WP_010464244.1 | -
D-galactonate transport via proton symport, reversible | D-Galactonate [extracellular space] + H+ [extracellular space] ⇌ D-Galactonate [cytosol] + H+ [cytosol] | several | - | - | -
Galactarate transport in via proton symport | H+ [extracellular space] + D Galactarate [extracellular space] → H+ [cytosol] + D Galactarate [cytosol] | several | - | - | -
D-galacturonate transport via proton symport, reversible | D-Galacturonate [extracellular space] + H+ [extracellular space] ⇌ D-Galacturonate [cytosol] + H+ [cytosol] | several | - | WP_010467201.1 | -
D-glucose transport via ABC system | ATP [cytosol] + H2O [cytosol] + D-Glucose [extracellular space] → ADP [cytosol] + D-Glucose [cytosol] + H+ [cytosol] + Phosphate [cytosol] | several | 3.6.3.17 | WP_029413275.1 and WP_029413277.1 and WP_029413279.1 | -
D-glucuronate transport via proton symport, reversible | D-Glucuronate [extracellular space] + H+ [extracellular space] ⇌ D-Glucuronate [cytosol] + H+ [cytosol] | several | - | WP_010467201.1 | -
L-glutamine transport via ABC system | ATP [cytosol] + H2O [cytosol] + L-Glutamine [extracellular space] → ADP [cytosol] + L-Glutamine [cytosol] + H+ [cytosol] + Phosphate [cytosol] | several | 3.6.3.21 | (WP_010458380.1 and WP_010465675.1 and WP_010465677.1) or (WP_010460078.1 and WP_010460342.1 and WP_010465197.1) | -
L-glutamate transport via ABC system | ATP [cytosol] + H2O [cytosol] + L-Glutamate [extracellular space] → ADP [cytosol] + L-Glutamate [cytosol] + H+ [cytosol] + Phosphate [cytosol] | several | 3.6.3.21 | WP_010465675.1 and WP_029414029.1 | -
Glycine betaine transport via proton symport, reversible | Glycine betaine [extracellular space] + H+ [extracellular space] ⇌ Glycine betaine [cytosol] + H+ [cytosol] | several | - | - | -
Sn-Glycerol 3-phosphate transport via ABC system | ATP [cytosol] + H2O [cytosol] + Glycerol 3-phosphate [extracellular space] → ADP [cytosol] + Glycerol 3-phosphate [cytosol] + H+ [cytosol] + Phosphate [cytosol] | several | 3.6.3.20 | WP_010461964.1 and WP_010461967.1 and WP_010461970.1 and WP_010461971.1 | -
Hexadecanoate transport via proton symport | H+ [periplasm] + Hexadecanoate (n-C16:0) [periplasm] → H+ [cytosol] + Hexadecanoate (n-C16:0) [cytosol] | several | - | WP_010459762.1 | -
Hexanesulfonate transport via ABC system | ATP [cytosol] + H2O [cytosol] + Hexanesulfonate [extracellular space] → ADP [cytosol] + H+ [cytosol] + Phosphate [cytosol] + Hexanesulfonate [cytosol] | several | - | WP_010461317.1 and WP_010461319.1 and WP_029413771.1 | -
Ydroxyphenylacetate transport in via proton symporter | H+ [extracellular space] + 4-Hydroxyphenylacetate [extracellular space] ⇌ H+ [cytosol] + 4-Hydroxyphenylacetate [cytosol] | several | - | WP_010461528.1 | -
Indoleacetaldehyde transport  extracellular | Indole 3 acetaldehyde [cytosol] ⇌ Indole 3 acetaldehyde [extracellular space] | several | - | - | -
L-isoleucine transport via ABC system | ATP [cytosol] + H2O [cytosol] + L-Isoleucine [extracellular space] → ADP [cytosol] + H+ [cytosol] + L-Isoleucine [cytosol] + Phosphate [cytosol] | several | - | WP_010460051.1 and WP_010463492.1 and WP_010463497.1 and WP_010465654.1 and WP_050812525.1 | -
Inositol transport in via proton symport | H+ [extracellular space] + Myo-Inositol [extracellular space] ⇌ H+ [cytosol] + Myo-Inositol [cytosol] | several | - | - | -
Potassium ABC transporter | ATP [cytosol] + H2O [cytosol] + Potassium [extracellular space] → ADP [cytosol] + H+ [cytosol] + Potassium [cytosol] + Phosphate [cytosol] | several | 3.6.3.12 | WP_010458768.1 and WP_010458770.1 and WP_010458772.1 | -
L-leucine transport via ABC system | ATP [cytosol] + H2O [cytosol] + L-Leucine [extracellular space] → ADP [cytosol] + H+ [cytosol] + L-Leucine [cytosol] + Phosphate [cytosol] | several | - | WP_010460051.1 and WP_010463492.1 and WP_010463497.1 and WP_010465654.1 and WP_050812525.1 | -
L lysine transport out via proton antiport reversible | L-Lysine [cytosol] + H+ [extracellular space] → H+ [cytosol] + L-Lysine [extracellular space] | several | - | WP_029414321.1 | -
MALTHPabc | ATP [cytosol] + H2O [cytosol] + Maltoheptaose [extracellular space] → ADP [cytosol] + H+ [cytosol] + Maltoheptaose [cytosol] + Phosphate [cytosol] | several | - | WP_029413275.1 and WP_029413277.1 and WP_029413279.1 | -
Malate transport via diffusion (periplasm to cytosol) | H+ [periplasm] + L-Malate [periplasm] ⇌ H+ [cytosol] + L-Malate [cytosol] | several | - | - | -
MAN1P transport inout via proton symport | H+ [extracellular space] + D-Mannose 1-phosphate [extracellular space] ⇌ H+ [cytosol] + D-Mannose 1-phosphate [cytosol] | several | - | - | -
L-methionine transport via ABC system | ATP [cytosol] + H2O [cytosol] + L-Methionine [extracellular space] → ADP [cytosol] + H+ [cytosol] + L-Methionine [cytosol] + Phosphate [cytosol] | several | - | WP_010461445.1 and WP_010461447.1 and WP_050812476.1 | -
Magnesium transport in/out via permease (no H+) | Magnesium [extracellular space] → Magnesium [cytosol] | several | - | WP_050812580.1 | -
Methanesulfonate transport via ABC system | ATP [cytosol] + H2O [cytosol] + Methanesulfonate [extracellular space] → ADP [cytosol] + H+ [cytosol] + Methanesulfonate [cytosol] + Phosphate [cytosol] | several | - | WP_010461317.1 and WP_010461319.1 and WP_029413771.1 | -
Nitrate transport in via proton symport | H+ [extracellular space] + Nitrate [extracellular space] → H+ [cytosol] + Nitrate [cytosol] | several | - | WP_029413424.1 | -
O-antigen unit (O5) translocase | H+ [periplasm] + Undecaprenyl diphosphate galactose-rhamnose-mannose-abequose-acetyl [cytosol] → H+ [cytosol] + Undecaprenyl diphosphate galactose-rhamnose-mannose-abequose-acetyl [periplasm] | several | - | - | -
O-antigen unit (O5) translocase | Undecaprenyl diphosphate galactose-rhamnose-mannose-abequose-acetyl [periplasm] → Undecaprenyl diphosphate galactose-rhamnose-mannose-abequose-acetyl [extracellular space] | several | - | - | -
Octadecanoate transport via proton symport | H+ [periplasm] + Octadecanoate (n-C18:0) [periplasm] → H+ [cytosol] + Octadecanoate (n-C18:0) [cytosol] | several | - | WP_010462107.1 | -
Octadecenoate transport via proton symport | H+ [periplasm] + Octadecenoate (n-C18:1) [periplasm] → H+ [cytosol] + Octadecenoate (n-C18:1) [cytosol] | several | - | WP_010462107.1 | -
Phosphate transport via ABC system | ATP [cytosol] + H2O [cytosol] + Phosphate [extracellular space] → ADP [cytosol] + H+ [cytosol] + 2 Phosphate [cytosol] | several | 3.6.3.27 | WP_010457892.1 and WP_010457896.1 and WP_010457898.1 and WP_029412764.1 | -
Phosphate transport in/out via three Na+ symporter | 3 Sodium [extracellular space] + Phosphate [extracellular space] → 3 Sodium [cytosol] + Phosphate [cytosol] | several | - | WP_010463442.1 | -
D-ribose transport via ABC system | ATP [cytosol] + H2O [cytosol] + D-Ribose [extracellular space] → ADP [cytosol] + H+ [cytosol] + Phosphate [cytosol] + D-Ribose [cytosol] | several | 3.6.3.17 | (WP_029413275.1 and WP_029413277.1 and WP_029413279.1) or (WP_010461382.1 and WP_010461384.1 and WP_010461392.1 and WP_085940273.1) | -
SKMt2 | H+ [extracellular space] + Shikimate [extracellular space] ⇌ H+ [cytosol] + Shikimate [cytosol] | several | - | WP_029414364.1 | -
Sulfate transport in via proton symport | H+ [extracellular space] + Sulfate [extracellular space] → H+ [cytosol] + Sulfate [cytosol] | several | - | WP_010458532.1 or WP_010466421.1 or WP_029414022.1 | -
Sulfur diffusion | Sulfur [extracellular space] ⇌ Sulfur [cytosol] | several | - | none (spontaneous) | -
Sulfate transport via ABC system | ATP [cytosol] + H2O [cytosol] + Sulfate [extracellular space] → ADP [cytosol] + H+ [cytosol] + Phosphate [cytosol] + Sulfate [cytosol] | several | 3.6.3.25 | WP_010458532.1 | -
Tartrate/succinate antiporter | Succinate [cytosol] + L-tartrate [extracellular space] ⇌ L-tartrate [cytosol] + Succinate [extracellular space] | several | - | - | -
Taurine transport via ABC system | ATP [cytosol] + H2O [cytosol] + Taurine [extracellular space] → ADP [cytosol] + H+ [cytosol] + Phosphate [cytosol] + Taurine [cytosol] | several | 3.6.3.36 | WP_010461317.1 and WP_010461319.1 and WP_029413771.1 | -
Trehalose  transport via ABC system | ATP [cytosol] + H2O [cytosol] + Trehalose [extracellular space] → ADP [cytosol] + H+ [cytosol] + Phosphate [cytosol] + Trehalose [cytosol] | several | - | WP_029413275.1 and WP_029413277.1 and WP_029413279.1 | -
Thiosulfate transport via ABC system | ATP [cytosol] + H2O [cytosol] + Thiosulfate [extracellular space] → ADP [cytosol] + H+ [cytosol] + Phosphate [cytosol] + Thiosulfate [cytosol] | several | 3.6.3.25 | WP_010458532.1 | -
Urate permease | H+ [extracellular space] + Urate [extracellular space] ⇌ H+ [cytosol] + Urate [cytosol] | several | - | WP_010461723.1 | -
L-valine transport via ABC system | ATP [cytosol] + H2O [cytosol] + L-Valine [extracellular space] → ADP [cytosol] + H+ [cytosol] + Phosphate [cytosol] + L-Valine [cytosol] | several | - | WP_010460051.1 and WP_010463492.1 and WP_010463497.1 and WP_010465654.1 and WP_050812525.1 | -
Xanthine transport in via proton symport | H+ [extracellular space] + Xanthine [extracellular space] → H+ [cytosol] + Xanthine [cytosol] | several | - | WP_010461723.1 | -
D-xylose transport via ABC system | ATP [cytosol] + H2O [cytosol] + D-Xylose [extracellular space] → ADP [cytosol] + H+ [cytosol] + Phosphate [cytosol] + D-Xylose [cytosol] | several | - | (WP_010459232.1 and WP_010461388.1 and WP_085940265.1) or (WP_010463964.1 and WP_010465421.1 and WP_029414229.1) or (WP_029413275.1 and WP_029413277.1 and WP_029413279.1) | -